# Tyrosine metabolism - Methanohalophilus mahii
KEGG pathway mmh00350
Organism: Methanohalophilus mahii (Prokaryotes > Archaea > Methanobacteriota > Methanohalophilus)
Derived from the reference map by orthology, which does not show that the pathway is active here.
Class: Metabolism > Amino acid metabolism

Reactions
L-Tyrosine <=> 3-(4-Hydroxyphenyl)pyruvate. L-Tyrosine + 2-Oxoglutarate <=> 3-(4-Hydroxyphenyl)pyruvate + L-Glutamate (R00734, EC 2.6.1.1, 2.6.1.9). Catalysed by aspartate aminotransferase: Mmah_1870, Mmah_1122; histidinol-phosphate aminotransferase: Mmah_0442.
L-Tyrosine => Tyramine. L-Tyrosine <=> Tyramine + CO2 (R00736, EC 4.1.1.25). Catalysed by tyrosine decarboxylase / aspartate 1-decarboxylase: Mmah_2032.
